Minicystis-rosea (paromita98/RECONSTRUCTION-OF-GENOME-SCALE-METABOLIC-MODEL): vitamin K-epoxide cycle
Organism: Minicystis rosea
10 reactions.

1. quinone reductase, EC 1.6.5.2
   H+ + NADH + Menaquinone 7 → NAD + mql7  (cytosol)

2. NADH:quinone oxidoreductase, EC 1.6.5.2
   H+ + NADH + Chinone → NAD + Quinol  (cytosol)

3. quinone reductase, EC 1.6.5.2
   H+ + NADH + 2-Demethylmenaquinone 8 → NAD + 2-Demethylmenaquinol 8  (cytosol)

4. quinone reductase, EC 1.6.5.2
   H+ + NADPH + Ubiquinone-8 → NADP + Ubiquinol-8  (cytosol)

5. quinone reductase, EC 1.6.5.2
   H+ + NADPH + 2-Demethylmenaquinone 8 → NADP + 2-Demethylmenaquinol 8  (cytosol)

6. quinone reductase, EC 1.6.5.2
   H+ + NADPH + Menaquinone6 → NADP + Menaquinol6  (cytosol)

7. quinone reductase, EC 1.6.5.2
   H+ + NADPH + 2-demethylmenaquinone-6 → NADP + 2-[(2E,6E,10E,14E,18E)-3,7,11,15,19,23-hexamethyltetracosa-2,6,10,14,18,22-hexaen-1-yl]naphthalene-1,4-diol  (cytosol)

8. quinone reductase, EC 1.6.5.2
   H+ + NADH + 2-demethylmenaquinone-6 → NAD + 2-[(2E,6E,10E,14E,18E)-3,7,11,15,19,23-hexamethyltetracosa-2,6,10,14,18,22-hexaen-1-yl]naphthalene-1,4-diol  (cytosol)

9. quinone reductase, EC 1.6.5.2
   H+ + NADH + Menaquinone6 → NAD + Menaquinol6  (cytosol)

10. quinone reductase, EC 1.6.5.2
   H+ + NADH + Ubiquinone-8 → NAD + Ubiquinol-8  (cytosol)